XMP biosynthesis via de novo pathway in Bradyrhizobium retamae

Class: Purine metabolism. Proteins placed by automatic annotation (unreviewed entries).

Sub-pathway: XMP from IMP
Step 1 of 1: IMP dehydrogenase (EC 1.1.1.205). Genes: guaB (CQ13_08090, A0A0R3MP20)
  IMP + NAD(+) + H2O = XMP + NADH + H(+) [RHEA:11708]
